Pathway: Carbon fixation pathways in prokaryotes - Jeongeupia wiesaeckerbachi
KEGG pathway jwk00720
Organism: Jeongeupia wiesaeckerbachi (Prokaryotes > Bacteria > Betaproteobacteria > Jeongeupia)
Derived from the reference map by orthology, which does not show that the pathway is active here.
Only part of this genome's gene assignments is listed here.
Class: Metabolism > Energy metabolism

## Reactions
* Acetyl-CoA => Malonyl-CoA. ATP + Acetyl-CoA + HCO3- <=> ADP + Orthophosphate + Malonyl-CoA (R00742, EC 6.4.1.2). Catalysed by acetyl-CoA carboxylase, biotin carboxylase subunit: accC (R0382_003560); acetyl-CoA carboxylase carboxyl transferase subunit beta: accD (R0382_002780); acetyl-CoA carboxylase biotin carboxyl carrier protein: accB (R0382_003559).
* Succinate <=> Fumarate. Quinone + Succinate <=> Hydroquinone + Fumarate (R02164, EC 1.3.5.1). Catalysed by succinate dehydrogenase flavoprotein subunit: sdhA (R0382_002710); succinate dehydrogenase iron-sulfur subunit: R0382_002711; succinate dehydrogenase cytochrome b subunit: sdhC (R0382_002708); succinate dehydrogenase membrane anchor subunit: sdhD (R0382_002709).
* Fumarate <=> (S)-Malate. (S)-Malate <=> Fumarate + H2O (R01082, EC 4.2.1.2). Catalysed by fumarate hydratase, class II: fumC (R0382_003545).
* Phosphoenolpyruvate => Oxaloacetate. Orthophosphate + Oxaloacetate <=> H2O + Phosphoenolpyruvate + CO2 (R00345, EC 4.1.1.31). Catalysed by phosphoenolpyruvate carboxylase: ppc (R0382_001584).
* Succinate => Succinyl-CoA. ATP + Succinate + CoA <=> ADP + Orthophosphate + Succinyl-CoA (R00405, EC 6.2.1.5). Catalysed by succinyl-CoA synthetase alpha subunit: sucD (R0382_002718); succinyl-CoA synthetase beta subunit: sucC (R0382_002717).
* 2-Oxoglutarate => Isocitrate. Isocitrate + NADP+ <=> 2-Oxoglutarate + CO2 + NADPH + H+ (R00267, EC 1.1.1.42). Catalysed by isocitrate dehydrogenase: icd (R0382_000414).
* Isocitrate => cis-Aconitate. Isocitrate <=> cis-Aconitate + H2O (R01900, EC 4.2.1.3). Catalysed by aconitate hydratase 2 / 2-methylisocitrate dehydratase: acnB (R0382_002929); aconitate hydratase A / 2-methylisocitrate dehydratase: acnA (R0382_002926).
* cis-Aconitate => Citrate. Citrate <=> cis-Aconitate + H2O (R01325, EC 4.2.1.3). Catalysed by aconitate hydratase 2 / 2-methylisocitrate dehydratase: acnB; aconitate hydratase A / 2-methylisocitrate dehydratase: acnA.
* 10-Formyltetrahydrofolate => 5,10-Methenyltetrahydrofolate. 5,10-Methenyltetrahydrofolate + H2O <=> 10-Formyltetrahydrofolate + H+ (R01655, EC 3.5.4.9). Catalysed by methylenetetrahydrofolate dehydrogenase (NADP+) / methenyltetrahydrofolate cyclohydrolase: folD (R0382_001805).
* 5,10-Methenyltetrahydrofolate => 5,10-Methylenetetrahydrofolate. 5,10-Methylenetetrahydrofolate + NADP+ <=> 5,10-Methenyltetrahydrofolate + NADPH (R01220, EC 1.5.1.5). Catalysed by methylenetetrahydrofolate dehydrogenase (NADP+) / methenyltetrahydrofolate cyclohydrolase: folD.
* 5,10-Methylenetetrahydrofolate => 5-Methyltetrahydrofolate. 5-Methyltetrahydrofolate + NAD+ <=> 5,10-Methylenetetrahydrofolate + NADH + H+ (R07168, EC 1.5.1.54). Catalysed by methylenetetrahydrofolate reductase (NADH): metF (R0382_001409).
* Acetyl-CoA <=> Acetyl phosphate. Acetyl-CoA + Orthophosphate <=> CoA + Acetyl phosphate (R00230, EC 2.3.1.8). Catalysed by phosphate acetyltransferase: R0382_001015; phosphate acetyltransferase: pta (R0382_002528).
* Acetate => Acetyl-CoA. ATP + Acetate + CoA <=> AMP + Diphosphate + Acetyl-CoA (R00235, EC 6.2.1.1). Catalysed by acetyl-CoA synthetase: acs (R0382_000286).

## Modules complete in this genome
* Phosphate acetyltransferase-acetate kinase pathway, acetyl-CoA => acetate (M00579)
